Thiamine diphosphate biosynthesis in Phreatobacter cathodiphilus

Class: Cofactor biosynthesis. Proteins placed by automatic annotation (unreviewed entries).

Sub-pathway: 4-methyl-5-(2-phosphoethyl)-thiazole from 5-(2-hydroxyethyl)-4-methylthiazole
Step 1 of 1: hydroxyethylthiazole kinase (EC 2.7.1.50). Genes: thiM (C6569_10690, A0A2S0NI38)
  5-(2-hydroxyethyl)-4-methylthiazole + ATP = 4-methyl-5-(2-phosphooxyethyl)-thiazole + ADP + H(+) [RHEA:24212]

Sub-pathway: thiamine diphosphate from thiamine phosphate
Step 1 of 1: thiamine-phosphate kinase (EC 2.7.4.16). Genes: thiL (C6569_04175, A0A2S0N878)
  thiamine phosphate + ATP = thiamine diphosphate + ADP [RHEA:15913]

Not placed at a step:
Member: phosphomethylpyrimidine synthase (EC 4.1.99.17). Genes: thiC (C6569_17365, A0A2S0NEW8)
  5-amino-1-(5-phospho-beta-D-ribosyl)imidazole + S-adenosyl-L-methionine = 4-amino-2-methyl-5-(phosphooxymethyl)pyrimidine + CO + 5'-deoxyadenosine + formate + L-methionine + 3 H(+) [RHEA:24840]
Member: thiazole synthase (EC 2.8.1.10). Genes: thiG (C6569_15650, A0A2S0NDX1)
  [ThiS sulfur-carrier protein]-C-terminal-Gly-aminoethanethioate + 2-iminoacetate + 1-deoxy-D-xylulose 5-phosphate = [ThiS sulfur-carrier protein]-C-terminal Gly-Gly + 2-[(2R,5Z)-2-carboxy-4-methylthiazol-5(2H)-ylidene]ethyl phosphate + 2 H2O + H(+) [RHEA:26297]
Other members. Genes: thiD (C6569_10685, A0A2S0NC29)
